Threonine biosynthesis in Methyloligella GL2

Genome GCF_013341275.1 (Alphaproteobacteria); 2 of 3 orthologous groups present.

- SrkA, Homoserine kinase (COG2334; EC 2.7.1.39): HT051_RS00225 (WP_174540170.1, 329 aa), HT051_RS13230 (WP_174542468.1, 319 aa)
- ThrC, Threonine synthase (COG0498; EC 4.2.3.1): HT051_RS13270 (WP_174542476.1, 477 aa)
Not found in this genome: ThrB (COG0083)
